D-alanine biosynthesis in Legionella nautarum

Class: Amino-acid biosynthesis. Proteins placed by automatic annotation (unreviewed entries).

Sub-pathway: D-alanine from L-alanine
Step 1 of 1: alanine racemase (EC 5.1.1.1). Genes: alr (Lnau_0867, A0A0W0WU94)
  L-alanine = D-alanine [RHEA:20249]
